One subsystem of Gut microbiome atlas model msp_0740, a genome-scale metabolic model of unclassified Lachnospiraceae (metagenomic species pangenome msp_0740): 8 reactions.
The model file names no subsystems; reactions are grouped by the subsystem or pathway that their identifiers have in BiGG, VMH, KEGG or MetaCyc, so a group may be only a fragment of its pathway.

1. 1,2-Dichloroethane halidohydrolase, EC 3.8.1.5
   H2O + Dutch liquid ⇌ H+ + Cl- + 2-Chloroethanol  (cytosol)

2. trans-1,3-Dichloropropene chlorohydrolase, EC 3.8.1.5
   H2O + trans-1,3-Dichloropropene ⇌ H+ + Cl- + trans-3-Chloro-2-propene-1-ol  (cytosol)

3. cis-1,3-Dichloropropene chlorohydrolase, EC 3.8.1.5
   H2O + cis-1,3-Dichloropropene ⇌ H+ + Cl- + cis-3-Chloro-2-propene-1-ol  (cytosol)

4. cis-3-Chloro-2-propene-1-ol:NAD+ oxidoreductase, EC 1.1.1.1
   NAD + cis-3-Chloro-2-propene-1-ol ⇌ NADH + H+ + cis-3-Chloroallyl aldehyde  (cytosol)

5. rxn06890, EC 1.2.1.3
   H2O + cis-3-Chloroallyl aldehyde → 3 H+ + cis-3-Chloroacrylic acid  (cytosol)

6. trans-3-Chloro-2-propene-1-ol:NAD+ oxidoreductase, EC 1.1.1.1
   NAD + trans-3-Chloro-2-propene-1-ol ⇌ NADH + H+ + 3-Chloroallyl aldehyde  (cytosol)

7. rxn03552, EC 1.2.1.3
   H2O + 3-Chloroallyl aldehyde → 3 H+ + trans-3-Chloroacrylic acid  (cytosol)

8. Chloroacetaldehyde:NAD+ oxidoreductase, EC 1.2.1.3
   H2O + NAD + 2-Chloroethanal → NADH + 2 H+ + Chloroacetic acid  (cytosol)

Subsystem: Chloroalkane and chloroalkene degradation